MapMan bin: Cell wall organisation > sporopollenin > biosynthesis > acyl-CoA synthetase (ACS5)
Species: Solanum lycopersicum
Database: MapMan bin assignment (MapMan store resource 539)
Identifier: 21.8.1.3
Parent bin: Cell wall organisation > sporopollenin > biosynthesis

Genes assigned to this bin (1):
- Solyc02g088710
